Pyridoxine 5'-phosphate biosynthesis in Vespertiliibacter pulmonis

Class: Cofactor biosynthesis. Proteins placed by automatic annotation (unreviewed entries).

Sub-pathway: pyridoxine 5'-phosphate from D-erythrose 4-phosphate
Step 3 of 5: phosphoserine transaminase (EC 2.6.1.52). Genes: serC (EDC46_0234, A0A3N4W0J4)
  O-phospho-L-serine + 2-oxoglutarate = 3-phosphooxypyruvate + L-glutamate [RHEA:14329]
  4-(phosphooxy)-L-threonine + 2-oxoglutarate = (R)-3-hydroxy-2-oxo-4-phosphooxybutanoate + L-glutamate [RHEA:16573]
